Cyanoamino acid metabolism - Corynebacterium tuberculostearicum
KEGG pathway ctub00460
Organism: Corynebacterium tuberculostearicum (Prokaryotes > Bacteria > Actinomycetota > Corynebacterium)
Derived from the reference map by orthology, which does not show that the pathway is active here.
Class: Metabolism > Metabolism of other amino acids

Reactions:
* Formamide => Ammonia. Formamide + H2O <=> Formate + Ammonia (R00524, EC 3.5.1.49). Catalysed by formamidase: I6I74_02235.
* L-Asparagine => L-Aspartate. L-Asparagine + H2O <=> L-Aspartate + Ammonia (R00485, EC 3.5.1.1). Catalysed by L-asparaginase: I6I74_01265, I6I74_03345.
* Glycine <=> L-Serine. 5,10-Methylenetetrahydrofolate + Glycine + H2O <=> Tetrahydrofolate + L-Serine (R00945, EC 2.1.2.1). Catalysed by glycine hydroxymethyltransferase: I6I74_09385.
